Organism: Bradyrhizobium commune. Proteins placed by automatic annotation (unreviewed entries).

Sub-pathway: 3-deoxy-D-manno-octulosonate from D-ribulose 5-phosphate
Step 2 of 3: 3-deoxy-8-phosphooctulonate synthase (EC 2.5.1.55). Genes: kdsA (IC761_17050, A0A7S9DBX1)
  D-arabinose 5-phosphate + phosphoenolpyruvate + H2O = 3-deoxy-alpha-D-manno-2-octulosonate-8-phosphate + phosphate [RHEA:14053]

Pathway: 3-deoxy-D-manno-octulosonate biosynthesis (carbohydrate biosynthesis) in Bradyrhizobium commune.
